Pathway: Bacterial secretion system - Desulfitobacterium hafniense DCB-2
KEGG pathway dhd03070
Organism: Desulfitobacterium hafniense DCB-2 (Prokaryotes > Bacteria > Clostridia > Desulfitobacterium)
Projected from a reference pathway through KEGG orthologs, so not all of it need apply to this organism.
Class: Environmental Information Processing > Membrane transport

Genes
  Dhaf_3525: hypothetical protein [K02456]
  Dhaf_3532: general secretion pathway protein G [K02456]
  Dhaf_3618: protein-export membrane protein SecD [K12257]
  Dhaf_0404: preprotein translocase, SecE subunit [K03073]
  Dhaf_4714: preprotein translocase, SecG subunit [K03075]
  Dhaf_0442: preprotein translocase, SecY subunit [K03076]
  Dhaf_3621: preprotein translocase, YajC subunit [K03210]
  Dhaf_4959: 60 kDa inner membrane insertion protein [K03217]
  Dhaf_4747: preprotein translocase, SecA subunit [K03070; EC 7.4.2.8]
  Dhaf_3767: signal recognition particle-docking protein FtsY [K03110]
  Dhaf_3761: signal recognition particle protein [K03106; EC 3.6.5.4]
  Dhaf_0231: twin-arginine translocation protein, TatA/E family subunit [K03116]
  Dhaf_2560: twin-arginine translocation protein, TatA/E family subunit [K03116]
  Dhaf_3345: twin-arginine translocation protein, TatA/E family subunit [K03116]
  Dhaf_3363: Sec-independent protein translocase, TatC subunit [K03118]
